One subsystem of AGORA2 Lachnospiraceae nov ERR1022342, a genome-scale metabolic model of Lachnospiraceae nov ERR1022342, version 2.01: 7 reactions and 11 genes.
Reactions are grouped by the subsystem they have in other AGORA2 strains.

- 4-Aminobutanoate + 2-Oxoglutarate <-> L-glutamate + Succinic semialdehyde in the cytoplasm. 4-aminobutyrate transaminase (EC 2.6.1.19), encoded by ERR1022342.contigs.RAST.CDS.2404. MetaNetX MNXR30569.
- ATP + L-glutamate + Ammonium -> ADP + L-glutamine + H+ + phosphate in the cytoplasm. Glutamine Synthetase (EC 6.3.1.2), encoded by ERR1022342.contigs.RAST.CDS.665 or ERR1022342.contigs.RAST.CDS.1053. Rhea 16172; KEGG R00253; MetaNetX MNXR100024.
- L-glutamine + H2O -> L-glutamate + Ammonium in the cytoplasm. glutaminase (EC 1.4.1.13, 1.4.7.1, 3.5.1.2, 3.5.1.38, 4.3.3.6, 6.3.4.2, 6.3.5.2, 6.3.5.4, 6.3.5.5), encoded by ERR1022342.contigs.RAST.CDS.1056. Rhea 15892; KEGG R00256; MetaNetX MNXR100030.
- L-glutamate + H2O + NADP+ <-> 2-Oxoglutarate + H+ + NADPH + Ammonium in the cytoplasm. glutamate dehydrogenase (NADP) (EC 1.4.1.4), encoded by ERR1022342.contigs.RAST.CDS.2452. MetaNetX MNXR82980.
- 2-Oxoglutarate + D-alanine <-> D-Glutamate + Pyruvate in the cytoplasm. D-alanine transaminase (EC 2.6.1.21), encoded by ERR1022342.contigs.RAST.CDS.1146. MetaNetX MNXR629.
- D-Glutamate <-> L-glutamate in the cytoplasm. glutamate racemase (EC 5.1.1.3), encoded by ERR1022342.contigs.RAST.CDS.539. MetaNetX MNXR31606.
- 2 L-glutamate + NADP+ <-> 2-Oxoglutarate + L-glutamine + H+ + NADPH in the cytoplasm. L-Glutamate:NADP+ oxidoreductase (transaminating) (EC 1.4.1.13), encoded by (ERR1022342.contigs.RAST.CDS.3185 or ERR1022342.contigs.RAST.CDS.1544 or ERR1022342.contigs.RAST.CDS.2873) and ERR1022342.contigs.RAST.CDS.1543. MetaNetX MNXR31609.

Genes: ERR1022342.contigs.RAST.CDS.2404, ERR1022342.contigs.RAST.CDS.1146, ERR1022342.contigs.RAST.CDS.665, ERR1022342.contigs.RAST.CDS.1053, ERR1022342.contigs.RAST.CDS.2452, ERR1022342.contigs.RAST.CDS.1056, ERR1022342.contigs.RAST.CDS.3185, ERR1022342.contigs.RAST.CDS.1544, ERR1022342.contigs.RAST.CDS.2873, ERR1022342.contigs.RAST.CDS.1543, ERR1022342.contigs.RAST.CDS.539

Subsystem: Glutamate metabolism